A KEGG organism pathway
Organism: Proteiniborus sp. MB09-C3 (Prokaryotes > Bacteria > Clostridia > Proteiniborus)
Genes are placed on KEGG's reference pathway by orthology. The organism may not use every step.
Only part of this genome's gene assignments is listed here.

Reactions
D-Glucose 1-phosphate => UDP-glucose. UTP + D-Glucose 1-phosphate <=> Diphosphate + UDP-glucose (R00289, EC 2.7.7.9). Catalysed by UTP--glucose-1-phosphate uridylyltransferase: galU (QO263_18630).
D-Glucose 1-phosphate <=> D-Glucose 6-phosphate (R08639, EC 5.4.2.2). Catalysed by phosphoglucomutase: QO263_18555.
D-Glucose => D-Glucose 6-phosphate. ATP + D-Glucose <=> ADP + D-Glucose 6-phosphate (R00299, EC 2.7.1.2). Catalysed by glucokinase: QO263_05260.
D-Glucose 6-phosphate <=> D-Fructose 6-phosphate (R00771, EC 5.3.1.9). Catalysed by glucose-6-phosphate isomerase: QO263_04765.
alpha,alpha-Trehalose => alpha,alpha'-Trehalose 6-phosphate. alpha,alpha-Trehalose + Protein N(pi)-phospho-L-histidine <=> alpha,alpha'-Trehalose 6-phosphate + Protein histidine (R02780, EC 2.7.1.201). Catalysed by sugar PTS system EIIA component: QO263_03480.
6-Phospho-beta-D-glucosyl-(1,4)-D-glucose => D-Glucose 6-phosphate + D-Glucose. 6-Phospho-beta-D-glucosyl-(1,4)-D-glucose + H2O <=> D-Glucose + D-Glucose 6-phosphate (R00839, EC 3.2.1.86). Catalysed by 6-phospho-beta-glucosidase: QO263_16065.
Maltose => Maltose 6'-phosphate. Protein N(pi)-phospho-L-histidine + Maltose <=> Protein histidine + Maltose 6'-phosphate (R04111, EC 2.7.1.208). Catalysed by sugar PTS system EIIA component: QO263_03480; maltose/glucose PTS system EIICB component: QO263_18715.

The pathway described above: Starch and sucrose metabolism - Proteiniborus sp. MB09-C3
KEGG pathway prom00500
Class: Metabolism > Carbohydrate metabolism
